A KEGG organism pathway
Organism: Aeromicrobium senzhongii (Prokaryotes > Bacteria > Actinomycetota > Aeromicrobium)
Derived from the reference map by orthology, which does not show that the pathway is active here.

[Reaction sequence 1 (genes listed for only part of it)]
Step 1: GTP => 2,5-Diamino-6-(5-phospho-D-ribosylamino)pyrimidin-4(3H)-one. GTP + 4 H2O <=> Formate + 2,5-Diamino-6-(5-phospho-D-ribosylamino)pyrimidin-4(3H)-one + 2 Orthophosphate (R00425, EC 3.5.4.25). Catalysed by 3,4-dihydroxy 2-butanone 4-phosphate synthase / GTP cyclohydrolase II: H9L21_07140.
Step 2: 2,5-Diamino-6-(5-phospho-D-ribosylamino)pyrimidin-4(3H)-one => 5-Amino-6-(5'-phosphoribosylamino)uracil. 2,5-Diamino-6-(5-phospho-D-ribosylamino)pyrimidin-4(3H)-one + H2O <=> 5-Amino-6-(5'-phosphoribosylamino)uracil + Ammonia (R03459, EC 3.5.4.26). Catalysed by diaminohydroxyphosphoribosylaminopyrimidine deaminase / 5-amino-6-(5-phosphoribosylamino)uracil reductase: ribD (H9L21_07130).
Step 3: 5-Amino-6-(5'-phosphoribosylamino)uracil => 5-Amino-6-(5'-phospho-D-ribitylamino)uracil. 5-Amino-6-(5'-phospho-D-ribitylamino)uracil + NADP+ <=> 5-Amino-6-(5'-phosphoribosylamino)uracil + NADPH + H+ (R03458, EC 1.1.1.193). Catalysed by diaminohydroxyphosphoribosylaminopyrimidine deaminase / 5-amino-6-(5-phosphoribosylamino)uracil reductase: ribD.
Step 4: 5-Amino-6-(5'-phospho-D-ribitylamino)uracil => 5-Amino-6-(1-D-ribitylamino)uracil. Reaction R07280. No gene is listed for this step.
Step 5: New starting compound: D-Ribulose 5-phosphate => L-3,4-Dihydroxybutan-2-one 4-phosphate. D-Ribulose 5-phosphate <=> L-3,4-Dihydroxybutan-2-one 4-phosphate + Formate (R07281, EC 4.1.99.12). Catalysed by 3,4-dihydroxy 2-butanone 4-phosphate synthase / GTP cyclohydrolase II: H9L21_07140.
Step 6: 5-Amino-6-(1-D-ribitylamino)uracil + L-3,4-Dihydroxybutan-2-one 4-phosphate => 6,7-Dimethyl-8-(D-ribityl)lumazine. 5-Amino-6-(1-D-ribitylamino)uracil + L-3,4-Dihydroxybutan-2-one 4-phosphate <=> 6,7-Dimethyl-8-(D-ribityl)lumazine + 2 H2O + Orthophosphate (R04457, EC 2.5.1.78). Catalysed by 6,7-dimethyl-8-ribityllumazine synthase: H9L21_07145.
Step 7: 6,7-Dimethyl-8-(D-ribityl)lumazine => Riboflavin. 2 6,7-Dimethyl-8-(D-ribityl)lumazine <=> Riboflavin + 5-Amino-6-(1-D-ribitylamino)uracil (R00066, EC 2.5.1.9). Catalysed by riboflavin synthase: H9L21_07135.
Step 8: Riboflavin => FMN. ATP + Riboflavin <=> ADP + FMN (R00549, EC 2.7.1.26). Catalysed by riboflavin kinase / FMN adenylyltransferase: H9L21_09400.
Step 9: FMN => FAD. ATP + FMN <=> Diphosphate + FAD (R00161, EC 2.7.7.2). Catalysed by riboflavin kinase / FMN adenylyltransferase: H9L21_09400.

[Further reactions]
FMN => Reduced FMN. Reduced FMN + NADP+ <=> FMN + NADPH + H+ (R05706, EC 1.5.1.38). Catalysed by FMN reductase: H9L21_00715, H9L21_05175.
Prenol => Dimethylallyl phosphate. Prenol + ATP <=> Dimethylallyl phosphate + ADP (R12897, EC 2.7.1.-). Catalysed by hydroxyethylthiazole kinase: thiM (H9L21_14985).

This pathway is Riboflavin metabolism - Aeromicrobium senzhongii.
KEGG pathway asez00740
Class: Metabolism > Metabolism of cofactors and vitamins
